Organism: Gallus gallus

Inferred computationally, by protein orthology, from the curated human pathway; names of forms and residue numbers follow that pathway's proteins.

Steps in order, forming a cycle whose starting point here is arbitrary:

Step 1. Enzyme-bound ATP is released
Equation: 3 H+ [mitochondrial intermembrane space] + ATPase:ATP [mitochondrial inner membrane] -> F1Fo ATP synthase [mitochondrial inner membrane] + ATP [mitochondrial matrix] + 3 H+ [mitochondrial matrix]
Catalysed by: ATPase:ATP [mitochondrial inner membrane], proton transmembrane transporter activity (active unit: F1Fo ATP synthase)
Where:
  ATPase:ATP = complex of F1Fo ATP synthase, ATP
  F1Fo ATP synthase = complex of ATPase CF(0), ATP5O, ATPase CF(1), ATP5S tetramer
  ATPase CF(0) = complex of Ghost homologue of MT-ATP8, C14orf2, 8 ATP synthase subunit c, ATP5I, ATP5PB, ATP5L, ATP5J, ATP5J2, Ghost homologue of ATP5MK, ATP5H, MT-ATP6
  ATP synthase subunit c = any of ATP5G1, ATP5G3, ATP5G2
  ATPase CF(1) = complex of 3 ATP5B, ATP5C1, 3 ATP5F1AZ, ATP5D, Ghost homologue of ATP5F1E
  ATP5S tetramer = complex of 4 ATP5S
References, PMID: 4517936
Follows, from another pathway: Electron transfer from reduced cytochrome c to molecular oxygen; NADH enters the respiratory chain at Complex I; Electron transfer from ubiquinol to cytochrome c of complex III
Next: step 2
Leads on, in another pathway, to: ADP-ATP translocase maintains a high ADP:ATP ratio in the matrix

Step 2. ADP and Pi bind to ATPase
Equation: F1Fo ATP synthase [mitochondrial inner membrane] + ADP [mitochondrial matrix] + Pi [mitochondrial matrix] -> ATPase:ADP:Pi [mitochondrial inner membrane]
Where:
  ATPase:ADP:Pi = complex of F1Fo ATP synthase, ADP, Pi
References, PMID: 4517936
Follows, from another pathway: ADP-ATP translocase maintains a high ADP:ATP ratio in the matrix
Next: step 3

Step 3. ATPase synthesizes ATP
Equation: ATPase:ADP:Pi [mitochondrial inner membrane] -> H2O [mitochondrial matrix] + ATPase:ATP [mitochondrial inner membrane]
Catalysed by: ATPase:ADP:Pi [mitochondrial inner membrane], proton-transporting ATP synthase activity, rotational mechanism (active unit: F1Fo ATP synthase) (EC 7.1.2.2)
References, PMID: 4517936
Next: step 1

Members (17): ATP5B, ATP5C1, ATP5D, ATP5F1AZ, ATP5G1, ATP5G2, ATP5G3, ATP5H, ATP5I, ATP5J, ATP5J2, ATP5L, ATP5O, ATP5PB, ATP5S, C14orf2, MT-ATP6

These steps make up the pathway: Formation of ATP by chemiosmotic coupling
Reactome R-GGA-163210; GO: proton motive force-driven mitochondrial ATP synthesis (GO:0042776)

Part of: Aerobic respiration and respiratory electron transport

References, PMID: 35330152, 4517936, 37244256, 38396915, 21874297